# Non-homologous end-joining - Mangifera indica (mango)
KEGG pathway minc03450
Organism: Mangifera indica (mango) (Eukaryotes > Plants > Eudicots > Sumac family)
Derived from the reference map by orthology, which does not show that the pathway is active here.
Class: Genetic Information Processing > Replication and repair

Nonhomologous end joining (NHEJ) eliminates DNA double-strand breaks (DSBs) by direct ligation. NHEJ involves binding of the KU heterodimer to double-stranded DNA ends, recruitment of DNA-PKcs (MRX complex in yeast), processing of ends, and recruitment of the DNA ligase IV (LIG4)-XRCC4 complex, which brings about ligation. A recent study shows that bacteria accomplish NHEJ using just two proteins (Ku and DNA ligase), whereas eukaryotes require many factors. NHEJ repairs DSBs at all stages of the cell cycle, bringing about the ligation of two DNA DSBs without the need for sequence homology, and so is error-prone.

Genes
- 123213995: DNA polymerase lambda isoform X1 [K03512; EC 2.7.7.7, 4.2.99.-]
- 123196930: flap endonuclease 1 isoform X1 [K04799; EC 3.1.-.-]
- 123207462: flap endonuclease 1-like isoform X1 [K04799; EC 3.1.-.-]
- 123220102: flap endonuclease 1-like isoform X1 [K04799; EC 3.1.-.-]
- 123201018: DNA ligase 4 isoform X1 [K10777; EC 6.5.1.1]
- 123195537: double-strand break repair protein MRE11 isoform X1 [K10865]
- 123211792: DNA repair protein RAD50 isoform X1 [K10866; EC 3.6.-.-]
- 123228428: ATP-dependent DNA helicase 2 subunit KU70 isoform X1 [K10884]
- 123215286: ATP-dependent DNA helicase 2 subunit KU80 [K10885]
- 123211689: DNA repair protein XRCC4 isoform X1 [K10886]
- 123220072: DNA repair protein XRCC4-like [K10886]
